Organism: Oryza sativa Japonica Group
Source: MapMan bin assignment (MapMan store resource 541)

Genes assigned to this bin (1):
- LOC4350083 (methylthioribose-1-phosphate isomerase-like)

MapMan bin: Amino acid metabolism > aspartate group amino acid biosynthesis > aspartate-derived amino acids > methionine > salvage pathway > methylthioribose-1-phosphate isomerase (MTI)
Identifier: 4.2.2.6.4.3
Parent bin: Amino acid metabolism > aspartate group amino acid biosynthesis > aspartate-derived amino acids > methionine > salvage pathway
